Organism: Prasinoderma coloniale
Source: MapMan bin assignment (PLAZA 5.0)

Genes assigned to this bin (2):
- PRCOL_00004748
- PRCOL_00001238

MapMan bin: Coenzyme metabolism > tetrahydrofolate metabolism > p-aminobenzoate biosynthesis > aminodeoxychorismate lyase
Identifier: 7.5.1.2
Parent bin: Coenzyme metabolism > tetrahydrofolate metabolism > p-aminobenzoate biosynthesis
